# Phenylalanine, tyrosine and tryptophan biosynthesis - Tenacibaculum pacificus
KEGG pathway tpac00400
Organism: Tenacibaculum pacificus (Prokaryotes > Bacteria > Bacteroidota > Tenacibaculum)
Derived from the reference map by orthology, which does not show that the pathway is active here.
Class: Metabolism > Amino acid metabolism

Tryptophan biosynthesis, chorismate => tryptophan (module M00023, complete in this genome):
(1) Chorismate => Anthranilate. Chorismate + Ammonia <=> Anthranilate + Pyruvate + H2O (R00985, EC 4.1.3.27). Catalysed by anthranilate synthase component I: PG913_10045; anthranilate synthase component II: PG913_10040. Alternatively: Chorismate + L-Glutamine <=> Anthranilate + Pyruvate + L-Glutamate (R00986, EC 4.1.3.27). Catalysed by anthranilate synthase component I: PG913_10045; anthranilate synthase component II: PG913_10040.
(2) Anthranilate <=> N-(5-Phospho-D-ribosyl)anthranilate. N-(5-Phospho-D-ribosyl)anthranilate + Diphosphate <=> Anthranilate + 5-Phospho-alpha-D-ribose 1-diphosphate (R01073, EC 2.4.2.18). Catalysed by anthranilate phosphoribosyltransferase: trpD (PG913_10035).
(3) N-(5-Phospho-D-ribosyl)anthranilate <=> 1-(2-Carboxyphenylamino)-1-deoxy-D-ribulose 5-phosphate (R03509, EC 5.3.1.24). Catalysed by phosphoribosylanthranilate isomerase: PG913_10025.
(4) 1-(2-Carboxyphenylamino)-1-deoxy-D-ribulose 5-phosphate <=> Indoleglycerol phosphate. 1-(2-Carboxyphenylamino)-1-deoxy-D-ribulose 5-phosphate <=> Indoleglycerol phosphate + CO2 + H2O (R03508, EC 4.1.1.48). Catalysed by indole-3-glycerol phosphate synthase: trpC (PG913_10030).
(5) Indoleglycerol phosphate <=> L-Tryptophan. L-Serine + Indoleglycerol phosphate <=> L-Tryptophan + D-Glyceraldehyde 3-phosphate + H2O (R02722, EC 4.2.1.20). Catalysed by tryptophan synthase alpha chain: trpA (PG913_10015); tryptophan synthase beta chain: trpB (PG913_10020).

Shikimate pathway, phosphoenolpyruvate + erythrose-4P => chorismate (module M00022, partly present):
(1) Phosphoenolpyruvate + D-Erythrose 4-phosphate => 2-Dehydro-3-deoxy-D-arabino-heptonate 7-phosphate. Reaction R01826. No gene is listed for this step.
(2) 2-Dehydro-3-deoxy-D-arabino-heptonate 7-phosphate => 3-Dehydroquinate. 2-Dehydro-3-deoxy-D-arabino-heptonate 7-phosphate <=> 3-Dehydroquinate + Orthophosphate (R03083, EC 4.2.3.4). Catalysed by 3-dehydroquinate synthase: aroB (PG913_05205).
(3) 3-Dehydroquinate <=> 3-Dehydroshikimate. 3-Dehydroquinate <=> 3-Dehydroshikimate + H2O (R03084, EC 4.2.1.10). Catalysed by 3-dehydroquinate dehydratase II: aroQ (PG913_04985).
(4) 3-Dehydroshikimate <=> Shikimate. Reaction R02413. No gene is listed for this step.
(5) Shikimate => Shikimate 3-phosphate. ATP + Shikimate <=> ADP + Shikimate 3-phosphate (R02412, EC 2.7.1.71). Catalysed by shikimate kinase: PG913_05515.
(6) Shikimate 3-phosphate <=> 5-O-(1-Carboxyvinyl)-3-phosphoshikimate. Phosphoenolpyruvate + Shikimate 3-phosphate <=> Orthophosphate + 5-O-(1-Carboxyvinyl)-3-phosphoshikimate (R03460, EC 2.5.1.19). Catalysed by 3-phosphoshikimate 1-carboxyvinyltransferase: PG913_10555.
(7) 5-O-(1-Carboxyvinyl)-3-phosphoshikimate => Chorismate. 5-O-(1-Carboxyvinyl)-3-phosphoshikimate <=> Chorismate + Orthophosphate (R01714, EC 4.2.3.5). Catalysed by chorismate synthase: aroC (PG913_10235).

Phenylalanine biosynthesis, chorismate => phenylpyruvate => phenylalanine (module M00024, partly present):
(1) Chorismate <=> Prephenate (R01715, EC 5.4.99.5). Catalysed by chorismate mutase: PG913_02405.
(2) Prephenate => Phenylpyruvate. Prephenate <=> Phenylpyruvate + H2O + CO2 (R01373, EC 4.2.1.51). Catalysed by prephenate dehydratase: PG913_02420.
(3) Phenylpyruvate <=> L-Phenylalanine. L-Phenylalanine + 2-Oxoglutarate <=> Phenylpyruvate + L-Glutamate (R00694, EC 2.6.1.1, 2.6.1.9). Catalysed by aspartate aminotransferase: PG913_06475, PG913_11735; histidinol-phosphate aminotransferase: hisC (PG913_05235).

Tyrosine biosynthesis, chorismate => HPP => tyrosine (module M00025, partly present):
(1) Chorismate <=> Prephenate. Reaction R01715 (PG913_02405), as in step 1 of module M00024.
(2) Prephenate <=> 3-(4-Hydroxyphenyl)pyruvate. Prephenate + NAD+ <=> 3-(4-Hydroxyphenyl)pyruvate + CO2 + NADH + H+ (R01728, EC 1.3.1.12). Catalysed by prephenate dehydrogenase: PG913_02410.
(3) 3-(4-Hydroxyphenyl)pyruvate <=> L-Tyrosine. L-Tyrosine + 2-Oxoglutarate <=> 3-(4-Hydroxyphenyl)pyruvate + L-Glutamate (R00734, EC 2.6.1.1, 2.6.1.9). Catalysed by aspartate aminotransferase: PG913_06475, PG913_11735; histidinol-phosphate aminotransferase: hisC.

Further reactions:
* L-Arogenate => L-Phenylalanine. L-Arogenate <=> L-Phenylalanine + H2O + CO2 (R00691, EC 4.2.1.51). Catalysed by prephenate dehydratase: PG913_02420.
* Indoleglycerol phosphate <=> Indole. Indoleglycerol phosphate <=> Indole + D-Glyceraldehyde 3-phosphate (R02340, EC 4.2.1.20). Catalysed by tryptophan synthase alpha chain: trpA; tryptophan synthase beta chain: trpB.
* Indole => L-Tryptophan. L-Serine + Indole <=> L-Tryptophan + H2O (R00674, EC 4.2.1.20). Catalysed by tryptophan synthase alpha chain: trpA; tryptophan synthase beta chain: trpB.
* L-Phenylalanine => L-Tyrosine. Tetrahydrobiopterin + L-Phenylalanine + Oxygen <=> Dihydrobiopterin + L-Tyrosine + H2O (R01795, EC 1.14.16.1). Catalysed by phenylalanine-4-hydroxylase: PG913_01840.

Modules complete in this genome:
* Tryptophan biosynthesis, chorismate => tryptophan (M00023)
